Protein modification > cysteine disulfide formation > apoplast
Oryza alta, MapMan bin assignment (PLAZA 5.0)

Identifier: 18.12.4
Parent bin: Protein modification > cysteine disulfide formation
Child terms with annotated genes: Protein modification > cysteine disulfide formation > apoplast > atypical quiescin sulfhydryl oxidase (QSOX) (2)

Protein modification > cysteine disulfide formation > apoplast > atypical quiescin sulfhydryl oxidase (QSOX) (2):
GWHGAZTO036061 GWHGAZTO085002
